Organism: Zea mays M37W
Source: MaizeGDB_E2P2_M37W E2P2 pathway table (computationally predicted pathway/genome database)

Steps:
1. 2 L-glutamate + 2 oxidized ferredoxin [iron-sulfur] cluster <=> 2-oxoglutarate + L-glutamine + 2 reduced ferredoxin [iron-sulfur] cluster + 2 H+ (EC 1.4.7.1)
   enzyme: glutamate synthase (ferredoxin), encoded by Zm00032ab344710

Genes (1): Zm00032ab344710

This is the pathway L-glutamate biosynthesis V

Identifier: PWY-4341
Pathway class: L-glutamate Biosynthesis
Evidence in the reference record: computational

Summary (from the reference record of this pathway):
Glutamate synthase (glutamine-oxoglutarate aminotransferase, GOGAT) is an important enzyme involved in ammonia (nitrogen) assimilation. Arabidopsis, like many other plants, has both NADH-dependent and Ferredoxin-dependent GOGAT (Fd-GOGAT). The ferredoxin-dependent GOGAT is the predominant form found in Arabidopsis. There are two genes in Arabidopsis encoding Fd-GOGAT. GLU1 is primarily expressed in the leaves and its expression is induced by light and sucrose, whereas GLU2 is preferentially expressed in roots. GLU1 plays a major role in assimilating the large amount of ammonia released from photorespiration and is also involved in primary nitrogen assimilation in leaves. GLU2 may be involved in primary nitrogen assimilation in roots.
